A KEGG organism pathway
Organism: Brassica rapa (field mustard) (Eukaryotes > Plants > Eudicots > Mustard family)
Projected from a reference pathway through KEGG orthologs, so not all of it need apply to this organism.

Reaction sequence 1:
1) D-Mannose => D-Mannose 6-phosphate. ATP + D-Mannose <=> ADP + D-Mannose 6-phosphate (R01326, EC 2.7.1.1). Catalysed by hexokinase: 103843922, 103869365, 103857280, 103832872, 103828273, 103837987, 103835052, 103871346, 103868622.
2) D-Mannose 6-phosphate <=> D-Mannose 1-phosphate (R01818, EC 5.4.2.8). Catalysed by phosphomannomutase: PMM (103866923), 103858193, 103866239.
3) D-Mannose 1-phosphate => GDP-mannose. GTP + D-Mannose 1-phosphate <=> Diphosphate + GDP-mannose (R00885, EC 2.7.7.13). Catalysed by mannose-1-phosphate guanylyltransferase: 103830680, 103831949, 103867013, 103865745, VTC1 (103857881), 103861976, 103861979, 103858576, 103864220, 103852926.

Reaction sequence 2:
1) GDP-mannose => GDP-4-dehydro-6-deoxy-D-mannose. GDP-mannose <=> GDP-4-dehydro-6-deoxy-D-mannose + H2O (R00888, EC 4.2.1.47). Catalysed by GDPmannose 4,6-dehydratase: 103872569, 103829612, 103855348, 103841032, 103860697.
2) GDP-4-dehydro-6-deoxy-D-mannose => GDP-L-fucose. GDP-L-fucose + NADP+ <=> GDP-4-dehydro-6-deoxy-D-mannose + NADPH + H+ (R05692, EC 1.1.1.271). Catalysed by GDP-L-fucose synthase: 103831806, 103872568.

Further reactions:
* D-Fructose 6-phosphate <=> D-Mannose 6-phosphate. D-Mannose 6-phosphate <=> D-Fructose 6-phosphate (R00772, EC 5.3.1.8). Catalysed by mannose-6-phosphate isomerase: 103843385, PMI2 (103852367), 103870907.
* D-Fructose => D-Fructose 6-phosphate. ATP + D-Fructose <=> ADP + D-Fructose 6-phosphate (R00760, EC 2.7.1.1, 2.7.1.4). Catalysed by hexokinase: 103843922, 103869365, 103857280, 103832872, 103828273, 103837987, 103835052, 103871346, 103868622; fructokinase: 103867879, 103832788, 103836498, 103830217, 103843574, 103831107, 103841792, 103844077, 103862944, 103858555, 103857369, 103857166.
* D-Fructose 6-phosphate => D-Fructose 1,6-bisphosphate. ATP + D-Fructose 6-phosphate <=> ADP + D-Fructose 1,6-bisphosphate (R00756, EC 2.7.1.11). Catalysed by 6-phosphofructokinase 1: 103866006, 103850396, 103853791, 103845096, 103837888, 103851815, 103827616, 103835074, 103856808, 103868514, 103860608, 117133897.
* D-Fructose 1,6-bisphosphate => D-Fructose 6-phosphate. D-Fructose 1,6-bisphosphate + H2O <=> D-Fructose 6-phosphate + Orthophosphate (R00762, EC 3.1.3.11). Catalysed by fructose-1,6-bisphosphatase I: 103873862, 103841316, 103833143, 103867569, 103863263.
* D-Fructose 6-phosphate <=> D-Fructose 1,6-bisphosphate. Diphosphate + D-Fructose 6-phosphate <=> Orthophosphate + D-Fructose 1,6-bisphosphate (R00764, EC 2.7.1.90). Catalysed by diphosphate-dependent phosphofructokinase: 103832118, 103872038, 103839851, 103872883.
* D-Fructose 1,6-bisphosphate <=> D-Glyceraldehyde 3-phosphate. D-Fructose 1,6-bisphosphate <=> Glycerone phosphate + D-Glyceraldehyde 3-phosphate (R01068, EC 4.1.2.13). Catalysed by fructose-bisphosphate aldolase, class I: 103866271, 103866289, 103847368, 103828073, 103832773, 103835152, 103841225, 103842537, 103864267, 103850273, 103865548, 103872153.
* D-Glyceraldehyde 3-phosphate <=> Glycerone phosphate (R01015, EC 5.3.1.1). Catalysed by triosephosphate isomerase (TIM): 103842552, 103863163, 103863161, 103864252, 103842310.
* beta-D-Fructose 2,6-bisphosphate => D-Fructose 6-phosphate. beta-D-Fructose 2,6-bisphosphate + H2O <=> D-Fructose 6-phosphate + Orthophosphate (R00763, EC 3.1.3.46). Catalysed by 6-phosphofructo-2-kinase / fructose-2,6-biphosphatase 3: 103843479, 103843983, 103836456.
* D-Fructose 1-phosphate <=> Glycerone phosphate + D-Glyceraldehyde (R02568, EC 4.1.2.13). Catalysed by fructose-bisphosphate aldolase, class I: 103866271, 103866289, 103847368, 103828073, 103832773, 103835152, 103841225, 103842537, 103864267, 103850273, 103865548, 103872153.
* D-Glyceraldehyde => D-Glyceraldehyde 3-phosphate. ATP + D-Glyceraldehyde <=> ADP + D-Glyceraldehyde 3-phosphate (R01059, EC 2.7.1.28). Catalysed by triose/dihydroxyacetone kinase / FAD-AMP lyase (cyclizing): 103833003.
* beta-D-Fructose 2,6-bisphosphate => beta-D-Fructose 6-phosphate. beta-D-Fructose 2,6-bisphosphate + H2O <=> beta-D-Fructose 6-phosphate + Orthophosphate (R02731, EC 3.1.3.46). Catalysed by 6-phosphofructo-2-kinase / fructose-2,6-biphosphatase 3: 103843479, 103843983, 103836456.
* 1,4-beta-D-Mannan => D-Mannose. 1,4-beta-D-Mannan + (n-1) H2O <=> n D-Mannose (R01332, EC 3.2.1.78). Catalysed by mannan endo-1,4-beta-mannosidase: 103859368, 103847249, 103842585, 103837689, 103828152, 103855394, 103829602, 103844599, 103868032.
* ADP-mannose => D-Mannose 1-phosphate. ADP-mannose + H2O <=> AMP + D-Mannose 1-phosphate (R02677, EC 3.6.1.21). Catalysed by ADP-sugar diphosphatase: 103839915.
* D-Sorbitol <=> D-Fructose. D-Sorbitol + NAD+ <=> D-Fructose + NADH + H+ (R00875, EC 1.1.1.14). Catalysed by L-iditol 2-dehydrogenase: 103832662.
* alpha-D-Glucose <=> D-Fructose (R00878, EC 5.3.1.5). Catalysed by xylose isomerase: 103845199.

This pathway is Fructose and mannose metabolism - Brassica rapa (field mustard).
KEGG pathway brp00051
Class: Metabolism > Carbohydrate metabolism

Modules complete in this genome:
* Ascorbate biosynthesis, plants, fructose-6P => ascorbate (M00114)
* GDP-L-Fuc biosynthesis, GDP-Man => GDP-L-Fuc (M01016)
* GDP-Man biosynthesis, Man => GDP-Man (M01015)
* GDP-Man biosynthesis, Fru-6P => GDP-Man (M01000)
